7-cyano-7-deazaguanine biosynthesis in Candidatus Micropelagius thuwalensis

Class: Purine metabolism. Proteins placed by automatic annotation (unreviewed entries).

Member: 6-carboxytetrahydropterin synthase (EC 4.1.2.50). Genes: RS24_00245 (U2XQD2)
  7,8-dihydroneopterin 3'-triphosphate + H2O = 6-carboxy-5,6,7,8-tetrahydropterin + triphosphate + acetaldehyde + 2 H(+) [RHEA:27966]
Member: 7-carboxy-7-deazaguanine synthase (EC 4.3.99.3). Genes: mhpD (RS24_00246, U2WUX8)
  6-carboxy-5,6,7,8-tetrahydropterin + H(+) = 7-carboxy-7-carbaguanine + NH4(+) [RHEA:27974]
Member: 7-cyano-7-deazaguanine synthase (EC 6.3.4.20). Genes: mhpF (RS24_00247, U2WCR8)
  7-carboxy-7-carbaguanine + NH4(+) + 2 ATP = 7-cyano-7-carbaguanine + 2 AMP + 2 diphosphate + 2 H(+) [RHEA:27982]
